Threonine biosynthesis from homoserine

Organism: Oryza punctata
Source: Plant Reactome R-OPU-1119262; GO: L-threonine biosynthetic process (GO:0009088)

Inferred computationally, by protein orthology, from the curated rice pathway; names of forms and residue numbers follow that pathway's proteins.

Parent pathway: Amino acid biosynthesis

Steps:

1. threonine synthase
Reaction: O-phospho-L-homoserine + H2O => Pi + L-Thr
Location: cytosol
Catalysed by: threonine synthase, threonine synthase activity (EC 4.2.3.1)
Where:
  L-Thr = L-threonine zwitterion
  threonine synthase = any of OPUNC01G27290, OPUNC05G22360

Members (2): OPUNC01G27290, OPUNC05G22360